Nucleotide salvage pathway in Streptococcus uberis 0140J
Subsystem of AGORA2 Streptococcus uberis 0140J, a genome-scale metabolic model of Streptococcus uberis 0140J, version 2.01. It holds 4 reactions and 4 genes.

1. Adenine Phosphoribosyltransferase (ADPT), EC 2.4.2.7, 2.4.2.8
   Adenine + 5-Phospho-alpha-D-ribose 1-diphosphate => AMP + Diphosphate  (cytosol)
   Genes: g.405.peg.50

2. Guanine Phosphoribosyltransferase (GUAPRT), EC 2.4.2.22, 2.4.2.7, 2.4.2.8
   Guanine + 5-Phospho-alpha-D-ribose 1-diphosphate => GMP + Diphosphate  (cytosol)
   Genes: g.405.peg.499

3. Hypoxanthine Phosphoribosyltransferase (Hypoxanthine) (HXPRT), EC 2.4.2.8
   Hypoxanthine + 5-Phospho-alpha-D-ribose 1-diphosphate => IMP + Diphosphate  (cytosol)
   Genes: g.405.peg.499

4. uracil phosphoribosyltransferase (UPPRT), EC 2.4.2.9
   5-Phospho-alpha-D-ribose 1-diphosphate + uracil => Diphosphate + UMP  (cytosol)
   Genes: (g.405.peg.1677 or g.405.peg.1603) and g.405.peg.1677